Organism: Oryza nivara

Inferred computationally, by protein orthology, from the curated rice pathway; names of forms and residue numbers follow that pathway's proteins.

Steps (the source gives no order):

Step 1: PIN LIKES mediated auxin transport from endoplasmic reticulum to cytosol
IAA [endoplasmic reticulum lumen] → IAA [cytosol]
Catalyst: PILS homolog auxin transporter [endoplasmic reticulum membrane], auxin transmembrane transporter activity
Where:
  IAA = indole-3-acetic acid
  PILS homolog auxin transporter = any of ONIVA09G15490, ONIVA08G05220, ONIVA12G09530, ONIVA01G40140, ONIVA02G25690, ONIVA09G20270

Step 2: IAA transport from vacuolar lumen to cytoplasm: WAT1 mediated
IAA [plant-type vacuole lumen] → IAA [cytosol]
Catalyst: ONIVA08G26750 [plant-type vacuole membrane], auxin transmembrane transporter activity

Members (7): ONIVA01G40140, ONIVA02G25690, ONIVA08G05220, ONIVA08G26750, ONIVA09G15490, ONIVA09G20270, ONIVA12G09530

These steps make up the pathway: Intracellular auxin transport
Plant Reactome R-ONI-8868949; GO: obsolete auxin homeostasis (GO:0010252)

Parent pathway: Auxin transport